Organism: Virgibacillus pantothenticus. Proteins placed by automatic annotation (unreviewed entries).

Sub-pathway: 4-methyl-5-(2-phosphoethyl)-thiazole from 5-(2-hydroxyethyl)-4-methylthiazole
Step 1 of 1: hydroxyethylthiazole kinase (EC 2.7.1.50). Genes: thiM (AFK71_10280, A0A0L0QK48)
  5-(2-hydroxyethyl)-4-methylthiazole + ATP = 4-methyl-5-(2-phosphooxyethyl)-thiazole + ADP + H(+) [RHEA:24212]

Sub-pathway: thiamine phosphate from 4-amino-2-methyl-5-diphosphomethylpyrimidine and 4-methyl-5-(2-phosphoethyl)-thiazole
Step 1 of 1: thiamine phosphate synthase (EC 2.5.1.3). Genes: thiE (AFK71_10285, A0A0L0QL20)
  2-(2-carboxy-4-methylthiazol-5-yl)ethyl phosphate + 4-amino-2-methyl-5-(diphosphooxymethyl)pyrimidine + 2 H(+) = thiamine phosphate + CO2 + diphosphate [RHEA:47848]
  2-[(2R,5Z)-2-carboxy-4-methylthiazol-5(2H)-ylidene]ethyl phosphate + 4-amino-2-methyl-5-(diphosphooxymethyl)pyrimidine + 2 H(+) = thiamine phosphate + CO2 + diphosphate [RHEA:47844]
  4-methyl-5-(2-phosphooxyethyl)-thiazole + 4-amino-2-methyl-5-(diphosphooxymethyl)pyrimidine + H(+) = thiamine phosphate + diphosphate [RHEA:22328]

Sub-pathway: thiamine diphosphate from thiamine phosphate
Step 1 of 1: thiamine-phosphate kinase (EC 2.7.4.16). Genes: thiL (AFK71_21245, A0A0L0QJD5)
  thiamine phosphate + ATP = thiamine diphosphate + ADP [RHEA:15913]

Not placed at a step:
Member: tRNA uracil 4-sulfurtransferase (EC 2.8.1.4). Genes: thiI (AFK71_20990, A0A0L0QRG7)
  [ThiI sulfur-carrier protein]-S-sulfanyl-L-cysteine + a uridine in tRNA + 2 reduced [2Fe-2S]-[ferredoxin] + ATP + H(+) = [ThiI sulfur-carrier protein]-L-cysteine + a 4-thiouridine in tRNA + 2 oxidized [2Fe-2S]-[ferredoxin] + AMP + diphosphate [RHEA:24176]
  [ThiS sulfur-carrier protein]-C-terminal Gly-Gly-AMP + S-sulfanyl-L-cysteinyl-[cysteine desulfurase] + AH2 = [ThiS sulfur-carrier protein]-C-terminal-Gly-aminoethanethioate + L-cysteinyl-[cysteine desulfurase] + A + AMP + 2 H(+) [RHEA:43340]
Member: thiazole synthase (EC 2.8.1.10). Genes: thiG (AFK71_13680, A0A0L0QLR9)
  [ThiS sulfur-carrier protein]-C-terminal-Gly-aminoethanethioate + 2-iminoacetate + 1-deoxy-D-xylulose 5-phosphate = [ThiS sulfur-carrier protein]-C-terminal Gly-Gly + 2-[(2R,5Z)-2-carboxy-4-methylthiazol-5(2H)-ylidene]ethyl phosphate + 2 H2O + H(+) [RHEA:26297]
Member: aminopyrimidine aminohydrolase (EC 3.5.99.2). Genes: AFK71_13215 (A0A0L0QLH9), AFK71_05370 (A0A0L0QR72)
  4-amino-5-aminomethyl-2-methylpyrimidine + H2O = 4-amino-5-hydroxymethyl-2-methylpyrimidine + NH4(+) [RHEA:31799]
  thiamine + H2O = 5-(2-hydroxyethyl)-4-methylthiazole + 4-amino-5-hydroxymethyl-2-methylpyrimidine + H(+) [RHEA:17509]

Pathway: thiamine diphosphate biosynthesis (cofactor biosynthesis) in Virgibacillus pantothenticus.
